Organism: Granulicella sibirica. Proteins placed by automatic annotation (unreviewed entries).

Other members. Genes: efp (GRAN_2446, A0A4Q0T148), efp (GRAN_0661, A0A4Q0T6X9)

Pathway: polypeptide chain elongation (protein biosynthesis) in Granulicella sibirica.
